SLC20A2: predicted functional interactions
Reactome functional interaction network. Organism: Homo sapiens.

SLC20A2 has a predicted functional interaction (classifier score) with SLC20A1 (0.89).